Peptidoglycan biosynthesis in Acinetobacter colistiniresistens

Class: Cell wall biogenesis. Proteins placed by automatic annotation (unreviewed entries).

Member: D-alanine--D-alanine ligase (EC 6.3.2.4). Genes: ddl (F889_02941, N9R324)
  2 D-alanine + ATP = D-alanyl-D-alanine + ADP + phosphate + H(+) [RHEA:11224]
Member: UDP-N-acetylmuramate dehydrogenase (EC 1.3.1.98). Genes: murB (F889_00940, N9PP66)
  UDP-N-acetyl-alpha-D-muramate + NADP(+) = UDP-N-acetyl-3-O-(1-carboxyvinyl)-alpha-D-glucosamine + NADPH + H(+) [RHEA:12248]
Member: glutamate racemase (EC 5.1.1.3). Genes: murI (F889_03931, N9PF42)
  L-glutamate = D-glutamate [RHEA:12813]
Member: UDP-N-acetylmuramoyl-L-alanine--D-glutamate ligase (EC 6.3.2.9). Genes: murD (F889_03805, N9QZY3)
  UDP-N-acetyl-alpha-D-muramoyl-L-alanine + D-glutamate + ATP = UDP-N-acetyl-alpha-D-muramoyl-L-alanyl-D-glutamate + ADP + phosphate + H(+) [RHEA:16429]
Member: UDP-N-acetylglucosamine 1-carboxyvinyltransferase (EC 2.5.1.7). Genes: murA (F889_01633, N9R6U9)
  phosphoenolpyruvate + UDP-N-acetyl-alpha-D-glucosamine = UDP-N-acetyl-3-O-(1-carboxyvinyl)-alpha-D-glucosamine + phosphate [RHEA:18681]
Member: UDP-N-acetylmuramate--L-alanine ligase (EC 6.3.2.8). Genes: murC (F889_02940, N9PHJ5)
  UDP-N-acetyl-alpha-D-muramate + L-alanine + ATP = UDP-N-acetyl-alpha-D-muramoyl-L-alanine + ADP + phosphate + H(+) [RHEA:23372]
Member: UDP-N-acetylmuramoyl-L-alanyl-D-glutamate--2,6-diaminopimelate ligase (EC 6.3.2.13). Genes: murE (F889_03093, N9PHZ9)
  UDP-N-acetyl-alpha-D-muramoyl-L-alanyl-D-glutamate + meso-2,6-diaminopimelate + ATP = UDP-N-acetyl-alpha-D-muramoyl-L-alanyl-gamma-D-glutamyl-meso-2,6-diaminopimelate + ADP + phosphate + H(+) [RHEA:23676]
Member: peptidoglycan glycosyltransferase (EC 2.4.99.28). Genes: F889_03097 (N9PI94), mrdB (F889_02497, N9PJT1), ftsW (F889_03806, N9QPF1), F889_02631 (N9R4A2), mtgA (F889_00444, U3H1W5)
  [GlcNAc-(1->4)-Mur2Ac(oyl-L-Ala-gamma-D-Glu-L-Lys-D-Ala-D-Ala)](n)-di-trans,octa-cis-undecaprenyl diphosphate + beta-D-GlcNAc-(1->4)-Mur2Ac(oyl-L-Ala-gamma-D-Glu-L-Lys-D-Ala-D-Ala)-di-trans,octa-cis-undecaprenyl diphosphate = [GlcNAc-(1->4)-Mur2Ac(oyl-L-Ala-gamma-D-Glu-L-Lys-D-Ala-D-Ala)](n+1)-di-trans,octa-cis-undecaprenyl diphosphate + di-trans,octa-cis-undecaprenyl diphosphate + H(+) [RHEA:23708]
Member: UDP-N-acetylmuramoyl-tripeptide--D-alanyl-D-alanine ligase (EC 6.3.2.10). Genes: murF (F889_03094, N9R3F8)
  D-alanyl-D-alanine + UDP-N-acetyl-alpha-D-muramoyl-L-alanyl-gamma-D-glutamyl-meso-2,6-diaminopimelate + ATP = UDP-N-acetyl-alpha-D-muramoyl-L-alanyl-gamma-D-glutamyl-meso-2,6-diaminopimeloyl-D-alanyl-D-alanine + ADP + phosphate + H(+) [RHEA:28374]
Member: phospho-N-acetylmuramoyl-pentapeptide-transferase (EC 2.7.8.13). Genes: mraY (F889_03095, N9QSZ3)
  UDP-N-acetyl-alpha-D-muramoyl-L-alanyl-gamma-D-glutamyl-meso-2,6-diaminopimeloyl-D-alanyl-D-alanine + di-trans,octa-cis-undecaprenyl phosphate = di-trans,octa-cis-undecaprenyl diphospho-N-acetyl-alpha-D-muramoyl-L-alanyl-D-glutamyl-meso-2,6-diaminopimeloyl-D-alanyl-D-alanine + UMP [RHEA:28386]
Member: undecaprenyldiphospho-muramoylpentapeptide beta-N-acetylglucosaminyltransferase (EC 2.4.1.227). Genes: murG (F889_02939, N9PHU0)
  di-trans,octa-cis-undecaprenyl diphospho-N-acetyl-alpha-D-muramoyl-L-alanyl-D-glutamyl-meso-2,6-diaminopimeloyl-D-alanyl-D-alanine + UDP-N-acetyl-alpha-D-glucosamine = di-trans,octa-cis-undecaprenyl diphospho-[N-acetyl-alpha-D-glucosaminyl-(1->4)]-N-acetyl-alpha-D-muramoyl-L-alanyl-D-glutamyl-meso-2,6-diaminopimeloyl-D-alanyl-D-alanine + UDP + H(+) [RHEA:31227]
Other members. Genes: ftsI (F889_03092, N9PI92), F889_01346 (N9PNH0), F889_00186 (N9PSS7), F889_01591 (N9QY05), murJ (F889_03611, N9QZE2), mrdA (F889_00548, N9R214), F889_00101 (N9RDZ1)
